Heme biosynthesis in Celeribacter indicus P73

Genome GCF_000819565.1 (Alphaproteobacteria); 10 of 14 orthologous groups present.

- GlnS, Glutamyl-tRNA synthetase (COG0008; EC 6.1.1.17): P73_RS08040 (WP_043869208.1, 476 aa), P73_RS13115 (WP_139267028.1, 289 aa), P73_RS18130 (WP_043870665.1, 440 aa)
  tRNA(Glu) + L-glutamate + ATP = L-glutamyl-tRNA(Glu) + AMP + diphosphate
- HemB, Delta-aminolevulinic acid dehydratase (porphobilinogen synthase) (COG0113; EC 4.2.1.24): P73_RS12805 (WP_043869860.1, 332 aa)
  2 5-aminolevulinate = porphobilinogen + 2 H2O + H(+)
- HemC, Porphobilinogen deaminase (COG0181; EC 2.5.1.61): P73_RS21125 (WP_043871098.1, 314 aa)
  4 porphobilinogen + H2O = hydroxymethylbilane + 4 NH4(+)
- HemD, Uroporphyrinogen-III synthase (COG1587; EC 4.2.1.75): P73_RS00730 (WP_052452965.1, 233 aa)
  hydroxymethylbilane = uroporphyrinogen III + H2O
- HemE, Uroporphyrinogen-III decarboxylase (COG0407; EC 4.1.1.37): P73_RS19995 (WP_082033310.1, 408 aa), P73_RS20000 (WP_043870957.1, 616 aa), P73_RS21130 (WP_043871099.1, 344 aa)
  uroporphyrinogen III + 4 H(+) = coproporphyrinogen III + 4 CO2
- HemF, Coproporphyrinogen III oxidase, oxygen-dependent (COG0408; EC 1.3.3.3): P73_RS21140 (WP_043872063.1, 293 aa)
  coproporphyrinogen III + O2 + 2 H(+) = protoporphyrinogen IX + 2 CO2 + 2 H2O
- HemN, Coproporphyrinogen III oxidase, SAM-dependent (COG0635; EC 1.3.98.3): P73_RS01090 (WP_043868091.1, 385 aa), P73_RS21115 (WP_043871096.1, 451 aa)
  coproporphyrinogen III + 2 S-adenosyl-L-methionine = protoporphyrinogen IX + 2 5'-deoxyadenosine + 2 L-methionine + 2 CO2
- HemJ, Protoporphyrinogen oxidase HemJ (COG1981; EC 1.3.99.-): P73_RS01055 (WP_043868086.1, 150 aa)
- HemH, Protoheme ferro-lyase (ferrochelatase) (COG0276; EC 4.99.1.1): P73_RS01255 (WP_245629217.1, 361 aa)
- CysG2, Siroheme synthase (precorrin-2 oxidase/ferrochelatase domain) (COG1648; EC 1.3.1.76): P73_RS14540 (WP_052453301.1, 326 aa)
  precorrin-2 + NAD(+) = sirohydrochlorin + NADH + 2 H(+)
Not found in this genome: HemA (COG0373), HemL (COG0001), FldA (COG0716), HemY (COG1232)
